1-deoxy-D-xylulose 5-phosphate biosynthesis in Neomoorella glycerini

Class: Metabolic intermediate biosynthesis. Proteins placed by automatic annotation (unreviewed entries).

Sub-pathway: 1-deoxy-D-xylulose 5-phosphate from D-glyceraldehyde 3-phosphate and pyruvate
Step 1 of 1: 1-deoxy-D-xylulose-5-phosphate synthase (EC 2.2.1.7). Genes: dxs_2 (MGLY_34890, A0A6I5ZW99)
  D-glyceraldehyde 3-phosphate + pyruvate + H(+) = 1-deoxy-D-xylulose 5-phosphate + CO2 [RHEA:12605]
